Organism: Elsinoe australis. Proteins placed by automatic annotation (unreviewed entries).

Sub-pathway: (R)-pantoate from 3-methyl-2-oxobutanoate
Step 1 of 2: 3-methyl-2-oxobutanoate hydroxymethyltransferase (EC 2.1.2.11). Genes: B9Z65_3840 (A0A2P8A2P3)
  (6R)-5,10-methylene-5,6,7,8-tetrahydrofolate + 3-methyl-2-oxobutanoate + H2O = 2-dehydropantoate + (6S)-5,6,7,8-tetrahydrofolate [RHEA:11824]

Sub-pathway: (R)-pantothenate from (R)-pantoate and beta-alanine
Step 1 of 1: pantoate--beta-alanine ligase (AMP-forming) (EC 6.3.2.1). Genes: B9Z65_3759 (A0A2P8AG40)
  (R)-pantoate + beta-alanine + ATP = (R)-pantothenate + AMP + diphosphate + H(+) [RHEA:10912]

Pathway: (R)-pantothenate biosynthesis (cofactor biosynthesis) in Elsinoe australis.
